One subsystem of EMBL GEMs Paracoccus aminophilus JCM 7686, a genome-scale metabolic model of Paracoccus aminophilus JCM 7686: 4 reactions and 7 genes.
The model file names no subsystems; reactions are grouped by the subsystem or pathway that their identifiers have in BiGG, VMH, KEGG or MetaCyc, so a group may be only a fragment of its pathway.

1. Glycolate oxidase, EC 1.1.3.15
   Glycolate + O2 → Glyoxylate + Hydrogen peroxide  (cytosol)
   Genes: WP_020951062.1 and WP_020951063.1 and WP_041527321.1

2. Glyoxylate oxidase
   Glyoxylate + H2O + NAD+ → 2 H+ + NADH + Oxalate  (cytosol)
   Genes: WP_020952001.1 or WP_020952067.1

3. Serine-glyoxilate aminotransferase, EC 2.6.1.45
   Glyoxylate + L-Serine ⇌ Glycine + Hydroxypyruvate  (cytosol)
   Genes: WP_020951036.1

4. Glycine oxidase, EC 1.4.3.19, 1.4.3.3
   Glycine + H2O + O2 → Glyoxylate + Hydrogen peroxide + Ammonium  (cytosol)
   Genes: WP_020951728.1

Genes: WP_020952001.1, WP_020952067.1, WP_020951062.1, WP_020951063.1, WP_041527321.1, WP_020951728.1, WP_020951036.1

Subsystem: Glyoxylate and dicarboxylate metabolism